Entner-Doudoroff pathway in Microbulbifer agarilyticus GP101

Genome GCF_001999945.1 (Gammaproteobacteria); 1 of 1 orthologous groups present.

- Eda, 2-keto-3-deoxy-6-phosphogluconate aldolase (COG0800; EC 4.1.2.14): Mag101_RS04440 (WP_077401371.1, 209 aa), Mag101_RS05700 (WP_077402024.1, 210 aa), Mag101_RS05955 (WP_077402155.1, 218 aa)
